Arginine biosynthesis in Brachybacterium faecium DSM 4810

Genome GCF_000023405.1 (Actinomycetota); 12 of 12 orthologous groups present.

- ArgA, N-acetylglutamate synthase (COG1246; EC 2.3.1.1): BFAE_RS06440 (WP_012804919.1, 169 aa)
- ArgJ, Glutamate N-acetyltransferase (ornithine transacetylase) (COG1364; EC 2.3.1.1;EC 2.3.1.35): BFAE_RS10770 (WP_015776181.1, 389 aa)
- ArgB, N-acetylglutamate kinase (COG0548; EC 2.7.2.8): BFAE_RS10765 (WP_015776180.1, 341 aa)
- ArgC, N-acetyl-gamma-glutamylphosphate reductase (COG0002; EC 1.2.1.38): BFAE_RS10775 (WP_015776182.1, 390 aa)
- ArgD, Acetylornithine aminotransferase (COG0160; EC 2.6.1.11): BFAE_RS07635 (WP_012805145.1, 419 aa), BFAE_RS12315 (WP_015776471.1, 439 aa)
- ArgD, Acetylornithine aminotransferase (COG4992; EC 2.6.1.11;EC 2.6.1.17): BFAE_RS10760 (WP_015776179.1, 419 aa)
- ArgE, Acetylornithine deacetylase (COG0624; EC 3.5.1.16): BFAE_RS01740 (WP_012804006.1, 451 aa), BFAE_RS05540 (WP_164929912.1, 367 aa), BFAE_RS06955 (WP_012805011.1, 469 aa)
- CarA, Carbamoylphosphate synthase small subunit (COG0505; EC 6.3.5.5): BFAE_RS07290 (WP_012805078.1, 402 aa)
- CarB, Carbamoylphosphate synthase large subunit (COG0458; EC 6.3.5.5): BFAE_RS07295 (WP_012805079.1, 1117 aa)
- ArgF, Ornithine carbamoyltransferase (COG0078; EC 2.1.3.3): BFAE_RS10755 (WP_015776178.1, 327 aa)
- ArgG, Argininosuccinate synthase (COG0137; EC 6.3.4.5): BFAE_RS10745 (WP_015776176.1, 412 aa)
- ArgH, Argininosuccinate lyase (COG0165; EC 4.3.2.1): BFAE_RS02390 (WP_012804131.1, 823 aa), BFAE_RS10740 (WP_015776175.1, 502 aa)
